# Glycolysis / Gluconeogenesis - Lolium rigidum (rigid ryegrass)
KEGG pathway lrd00010
Organism: Lolium rigidum (rigid ryegrass) (Eukaryotes > Plants > Monocots > Grass family)
Genes are placed on KEGG's reference pathway by orthology. The organism may not use every step.
Class: Metabolism > Carbohydrate metabolism

Glycolysis is the process of converting glucose into pyruvate and generating small amounts of ATP (energy) and NADH (reducing power). It is a central pathway that produces important precursor metabolites: six-carbon compounds of glucose-6P and fructose-6P and three-carbon compounds of glycerone-P, glyceraldehyde-3P, glycerate-3P, phosphoenolpyruvate, and pyruvate. Acetyl-CoA, another important precursor metabolite, is produced by oxidative decarboxylation of pyruvate. When the enzyme genes of this pathway are examined in completely sequenced genomes, the reaction steps of three-carbon compounds from glycerone-P to pyruvate form a conserved core module, which is found in almost all organisms and which sometimes contains operon structures in bacterial genomes. Gluconeogenesis is a synthesis pathway of glucose from noncarbohydrate precursors. It is essentially a reversal of glycolysis with minor variations of alternative paths.

## Glycolysis (Embden-Meyerhof pathway), glucose => pyruvate (module M00001, complete in this genome)
(1) alpha-D-Glucose => alpha-D-Glucose 6-phosphate. ATP + alpha-D-Glucose <=> ADP + alpha-D-Glucose 6-phosphate (R01786, EC 2.7.1.1). Catalysed by hexokinase: 124648059, 124648989, 124649061, 124654399, 124658906, 124659293, 124665661, 124673289, 124682621, 124706838.
(2) alpha-D-Glucose 6-phosphate <=> D-Fructose 6-phosphate. Reaction R13199. No gene is listed for this step.
(3) D-Fructose 6-phosphate => D-Fructose 1,6-bisphosphate. ATP + D-Fructose 6-phosphate <=> ADP + D-Fructose 1,6-bisphosphate (R00756, EC 2.7.1.11). Catalysed by 6-phosphofructokinase 1: 124646934, 124647421, 124649072, 124652726, 124652977, 124659382, 124661107, 124665261, 124665871, 124675440, 124675635, 124680954, 124682426, 124683803, 124684836, 124684837, 124696817, 124705645, 124707272.
(4) D-Fructose 1,6-bisphosphate <=> Glycerone phosphate + D-Glyceraldehyde 3-phosphate (R01068, EC 4.1.2.13). Catalysed by fructose-bisphosphate aldolase, class I: 124652295, 124661333, 124661370, 124668502, 124695913, 124703372, 124703591.
(5) Glycerone phosphate <=> D-Glyceraldehyde 3-phosphate. D-Glyceraldehyde 3-phosphate <=> Glycerone phosphate (R01015, EC 5.3.1.1). Catalysed by triosephosphate isomerase (TIM): 124651686, 124660956, 124661565.
(6) D-Glyceraldehyde 3-phosphate <=> 3-Phospho-D-glyceroyl phosphate. D-Glyceraldehyde 3-phosphate + Orthophosphate + NAD+ <=> 3-Phospho-D-glyceroyl phosphate + NADH + H+ (R01061, EC 1.2.1.12). Catalysed by glyceraldehyde 3-phosphate dehydrogenase (phosphorylating): 124668182, 124689689, 124689764, 124690560, 124691771, 124692701, 124692705, 124700278.
(7) 3-Phospho-D-glyceroyl phosphate <=> 3-Phospho-D-glycerate. ATP + 3-Phospho-D-glycerate <=> ADP + 3-Phospho-D-glyceroyl phosphate (R01512, EC 2.7.2.3). Catalysed by phosphoglycerate kinase: 124691184, 124701515, 124706468, 124707400, 124707411.
(8) 3-Phospho-D-glycerate <=> 2-Phospho-D-glycerate. 2-Phospho-D-glycerate <=> 3-Phospho-D-glycerate (R01518, EC 5.4.2.11). Catalysed by 2,3-bisphosphoglycerate-dependent phosphoglycerate mutase: 124674061; 2,3-bisphosphoglycerate-dependent phosphoglycerate mutase: 124675416.
(9) 2-Phospho-D-glycerate <=> Phosphoenolpyruvate. 2-Phospho-D-glycerate <=> Phosphoenolpyruvate + H2O (R00658, EC 4.2.1.11). Catalysed by enolase 1/2/3: 124701889, 124706356.
(10) Phosphoenolpyruvate => Pyruvate. ATP + Pyruvate <=> ADP + Phosphoenolpyruvate (R00200, EC 2.7.1.40). Catalysed by pyruvate kinase: 124647788, 124651636, 124652534, 124659981, 124660490, 124663412, 124670751, 124673979, 124675153, 124675705, 124698258, 124700038, 124703524, 124703604.

## Gluconeogenesis, oxaloacetate => fructose-6P (module M00003, complete in this genome)
(1) Oxaloacetate => Phosphoenolpyruvate. ATP + Oxaloacetate <=> ADP + Phosphoenolpyruvate + CO2 (R00341, EC 4.1.1.49). Catalysed by phosphoenolpyruvate carboxykinase (ATP): 124697596, 124701980.
(2) Phosphoenolpyruvate <=> 2-Phospho-D-glycerate. Reaction R00658 (124701889, 124706356), as in step 9 of module M00001.
(3) 2-Phospho-D-glycerate <=> 3-Phospho-D-glycerate. Reaction R01518 (124674061, 124675416), as in step 8 of module M00001.
(4) 3-Phospho-D-glycerate <=> 3-Phospho-D-glyceroyl phosphate. Reaction R01512 (124691184, 124701515, 124706468, 124707400, 124707411), as in step 7 of module M00001.
(5) 3-Phospho-D-glyceroyl phosphate <=> D-Glyceraldehyde 3-phosphate. Reaction R01061 (124668182, 124689689, 124689764, 124690560, 124691771, 124692701, 124692705, 124700278), as in step 6 of module M00001.
(6) D-Glyceraldehyde 3-phosphate <=> Glycerone phosphate. Reaction R01015 (124651686, 124660956, 124661565), as in step 5 of module M00001.
(7) Glycerone phosphate + D-Glyceraldehyde 3-phosphate <=> D-Fructose 1,6-bisphosphate. Reaction R01068 (124652295, 124661333, 124661370, 124668502, 124695913, 124703372, 124703591), as in step 4 of module M00001.
(8) D-Fructose 1,6-bisphosphate => D-Fructose 6-phosphate. D-Fructose 1,6-bisphosphate + H2O <=> D-Fructose 6-phosphate + Orthophosphate (R00762, EC 3.1.3.11). Catalysed by fructose-1,6-bisphosphatase I: 124650242, 124659325, 124659446, 124699870, 124700044, 124702029, 124702039, 124707489.

## Pyruvate oxidation, pyruvate => acetyl-CoA (module M00307, complete in this genome)
(1) Pyruvate + Thiamin diphosphate => 2-(alpha-Hydroxyethyl)thiamine diphosphate. Pyruvate + Thiamin diphosphate <=> 2-(alpha-Hydroxyethyl)thiamine diphosphate + CO2 (R00014, EC 1.2.4.1, 4.1.1.1). Catalysed by pyruvate dehydrogenase E1 component subunit alpha: 124673580, 124674885, 124677484, 124679247, 124688706, 124689044, 124693094, 124693098; pyruvate dehydrogenase E1 component subunit beta: 124653785, 124654605, 124657304, 124699942, 124703795, 124707101; pyruvate decarboxylase: 124695351, 124695460, 124702173.
(2) 2-(alpha-Hydroxyethyl)thiamine diphosphate + Enzyme N6-(lipoyl)lysine <=> [Dihydrolipoyllysine-residue acetyltransferase] S-acetyldihydrolipoyllysine + Thiamin diphosphate (R03270, EC 1.2.4.1). Catalysed by pyruvate dehydrogenase E1 component subunit alpha: 124673580, 124674885, 124677484, 124679247, 124688706, 124689044, 124693094, 124693098; pyruvate dehydrogenase E1 component subunit beta: 124653785, 124654605, 124657304, 124699942, 124703795, 124707101.
(3) [Dihydrolipoyllysine-residue acetyltransferase] S-acetyldihydrolipoyllysine <=> Acetyl-CoA + Enzyme N6-(dihydrolipoyl)lysine. Acetyl-CoA + Enzyme N6-(dihydrolipoyl)lysine <=> CoA + [Dihydrolipoyllysine-residue acetyltransferase] S-acetyldihydrolipoyllysine (R02569, EC 2.3.1.12). Catalysed by pyruvate dehydrogenase E2 component (dihydrolipoyllysine-residue acetyltransferase): 124652590, 124653869, 124653877, 124682547, 124684955, 124684960, 124691507, 124691552, 124695526, 124697486.
  Alternative to steps 1-3: Pyruvate => Acetyl-CoA. Pyruvate + CoA + NAD+ <=> Acetyl-CoA + CO2 + NADH + H+ (R00209, EC 1.2.1.104). Catalysed by pyruvate dehydrogenase E1 component subunit alpha: 124673580, 124674885, 124677484, 124679247, 124688706, 124689044, 124693094, 124693098; pyruvate dehydrogenase E1 component subunit beta: 124653785, 124654605, 124657304, 124699942, 124703795, 124707101; dihydrolipoyl dehydrogenase: 124646611, 124660301, 124662671, 124662672, 124706791, 124707935; pyruvate dehydrogenase E2 component (dihydrolipoyllysine-residue acetyltransferase): 124652590, 124653869, 124653877, 124682547, 124684955, 124684960, 124691507, 124691552, 124695526, 124697486.
(4) Enzyme N6-(dihydrolipoyl)lysine <=> Enzyme N6-(lipoyl)lysine. Enzyme N6-(dihydrolipoyl)lysine + NAD+ <=> Enzyme N6-(lipoyl)lysine + NADH + H+ (R07618, EC 1.8.1.4). Catalysed by dihydrolipoyl dehydrogenase: 124646611, 124660301, 124662671, 124662672, 124706791, 124707935.

## Further reactions
  alpha-D-Glucose <=> beta-D-Glucose (R01602, EC 5.1.3.3). Catalysed by aldose 1-epimerase: 124677823, 124678697, 124678769, 124680267, 124695677, 124695699, 124698696, 124705941.
  beta-D-Glucose => beta-D-Glucose 6-phosphate. ATP + beta-D-Glucose <=> ADP + beta-D-Glucose 6-phosphate (R01600, EC 2.7.1.1). Catalysed by hexokinase: 124648059, 124648989, 124649061, 124654399, 124658906, 124659293, 124665661, 124673289, 124682621, 124706838.
  alpha-D-Glucose 6-phosphate <=> beta-D-Glucose 6-phosphate (R02739, EC 5.1.3.15). Catalysed by glucose-6-phosphate 1-epimerase: 124686224, 124686268, 124686580.
  D-Fructose 6-phosphate <=> D-Fructose 1,6-bisphosphate. Diphosphate + D-Fructose 6-phosphate <=> Orthophosphate + D-Fructose 1,6-bisphosphate (R00764, EC 2.7.1.90). Catalysed by diphosphate-dependent phosphofructokinase: 124685370, 124691960.
  D-Glyceraldehyde 3-phosphate => 3-Phospho-D-glycerate. D-Glyceraldehyde 3-phosphate + NADP+ + H2O <=> 3-Phospho-D-glycerate + NADPH + H+ (R01058, EC 1.2.1.9). Catalysed by glyceraldehyde-3-phosphate dehydrogenase (NADP+): 124682449.
  2,3-Bisphospho-D-glycerate => 2-Phospho-D-glycerate. 2,3-Bisphospho-D-glycerate + H2O <=> 2-Phospho-D-glycerate + Orthophosphate (R09532, EC 3.1.3.80). Catalysed by multiple inositol-polyphosphate phosphatase / 2,3-bisphosphoglycerate 3-phosphatase: 124680480.
  Pyruvate <=> Phosphoenolpyruvate. ATP + Pyruvate + Orthophosphate <=> AMP + Phosphoenolpyruvate + Diphosphate (R00206, EC 2.7.9.1). Catalysed by pyruvate, orthophosphate dikinase: 124706551, 124707823.
  Acetate => Acetyl-CoA. ATP + Acetate + CoA <=> AMP + Diphosphate + Acetyl-CoA (R00235, EC 6.2.1.1). Catalysed by acetyl-CoA synthetase: 124669167, 124692316; acetate/butyrate---CoA ligase: 124702210, 124702211, 124702227, 124702228.
  2-(alpha-Hydroxyethyl)thiamine diphosphate => Acetaldehyde. Acetaldehyde + Thiamin diphosphate <=> 2-(alpha-Hydroxyethyl)thiamine diphosphate (R00755, EC 4.1.1.1). Catalysed by pyruvate decarboxylase: 124695351, 124695460, 124702173.
  Acetaldehyde <=> Acetate. Acetaldehyde + NAD+ + H2O <=> Acetate + NADH + H+ (R00710, EC 1.2.1.3). Catalysed by aldehyde dehydrogenase (NAD+): 124651603, 124652385, 124676766, 124676847, 124685338, 124687486, 124687521, 124688244, 124692476, 124707393; aldehyde dehydrogenase family 7 member A1: 124652846, 124657737.
  (S)-Lactate <=> Pyruvate. (S)-Lactate + NAD+ <=> Pyruvate + NADH + H+ (R00703, EC 1.1.1.27). Catalysed by L-lactate dehydrogenase: 124649000, 124649004, 124651332, 124651373, 124681374, 124684114, 124689390.
  Ethanol <=> Acetaldehyde. Ethanol + NADP+ <=> Acetaldehyde + NADPH + H+ (R00746, EC 1.1.1.2). Catalysed by alcohol dehydrogenase (NADP+): 124650478, 124659141, 124659142, 124660753, 124662373, 124665343, 124665681, 124707591, 124707592, 124707593, 124707594, 124707595, 124708481, 124708496.
  Ethanol <=> Acetaldehyde. Ethanol + NAD+ <=> Acetaldehyde + NADH + H+ (R00754, EC 1.1.1.1). Catalysed by alcohol dehydrogenase: 124660513, 124661031, 124687589; S-(hydroxymethyl)glutathione dehydrogenase / alcohol dehydrogenase: 124672806, 124673896, 124693431, 124693557, 124696260, 124696369, 124696372; alcohol dehydrogenase class-P: 124669764, 124670532, 124670622, 124688641, 124698178, 124703164, 124703165, 124703166, 124703526, 124703568, 124703570, 124703571.
  D-Glucose 1-phosphate <=> alpha-D-Glucose 6-phosphate (R00959, EC 5.4.2.2). Catalysed by phosphoglucomutase: 124649971, 124704075, 124704092.

## Modules complete in this genome
  Glycolysis, core module involving three-carbon compounds (M00002)
  Gluconeogenesis, oxaloacetate => fructose-6P (M00003)
  Glycolysis (Embden-Meyerhof pathway), glucose => pyruvate (M00001)
  Pyruvate oxidation, pyruvate => acetyl-CoA (M00307)
